One subsystem of 1347903.3 (emmamglass/ProbioticsAndWomensHealth), a genome-scale metabolic model of Lederbergia wuyishanensis: 9 reactions and 25 genes.
The model file names no subsystems; reactions are grouped by the subsystem or pathway that their identifiers have in BiGG, VMH, KEGG or MetaCyc, so a group may be only a fragment of its pathway.
Gene identifiers with a prefix, such as bcoa:BF29_303, appear to be sequence matches in KEGG and can belong to other species.

1. D-Glyceraldehyde:Nad+ Oxidoreductase, EC 1.2.1.3
   D-Glyceraldehyde + H2O + NAD → Glycerate + NADH + 2 H+  (cytosol)
   Genes: bcoa:BF29_303 or bcoh:BC6307_14935

2. Digalactosyl-diacylglycerol galactohydrolase, EC 3.2.1.22
   2,3-Di-O-acyl-1-O-(6-O-alpha-D-galactosyl-beta-D-galactosyl)-D- glycerol + H2O ⇌ MGDG + alpha-D-Galactose  (cytosol)
   Genes: meku:HUW50_20540 or palb:EJC50_10230 or pkb:B4V02_12530 or vil:CFK37_08460 or pms:KNP414_04679

3. Monoacylglycerol Acylhydrolase, EC 3.1.1.23, 3.1.1.79
   Glyceride + H2O ⇌ Carboxylic acid + H+ + Glycerol  (cytosol)
   Genes: dmt:DESME_01210 or alm:AO498_13505 or acl:ACL_0543 or cbt:CLH_2644

4. ATP:glycerol 3-phosphotransferase, EC 2.7.1.30
   ATP + Glycerol ⇌ ADP + H+ + Glycerol-3-phosphate  (cytosol)
   Genes: ntm:BTDUT50_08620

5. Sn-Glycerol-3-Phosphate Phosphohydrolase, EC 3.1.3.21
   Glycerol-3-phosphate + H2O → Glycerol + Phosphate  (cytosol)
   Genes: vpn:A21D_00453 or apak:AP3564_14910

6. Phosphatidylglycerol:Membrane-Derived-Oligosaccharide-D-Glucose Glycerophosphotransferase, EC 2.7.8.20
   Diglucosyl-diacylglycerol + Phosphatidylglycerol ⇌ Glycerophosphoglycoglycerolipid + 1,2-Diacyl-sn-glycerol  (cytosol)
   Genes: bae:BATR1942_01460 or bww:bwei_3580 or bfd:NCTC4823_01854 or bli:BL03103 or nmk:CHR53_08505

7. UDPglucose:1,2-diacylglycerol 3-D-glucosyltransferase, EC 2.4.1.157, 2.4.1.336
   UDP-glucose + 1,2-Diacyl-sn-glycerol ⇌ Glcbeta1->3acyl2Gro + UDP  (cytosol)
   Genes: aqt:FN924_07170 or hmu:Hmuk_1657 or mbf:BHV42_03375

8. Diglucosyl diacylglycerol synthase, EC 2.4.1.-, 2.4.1.315
   Glcbeta1->3acyl2Gro + UDP-glucose ⇌ Diglucosyl-diacylglycerol + UDP  (cytosol)
   Genes: aqt:FN924_07170

9. ATP:1,2-diacylglycerol 3-phosphotransferase, EC 2.7.1.107
   ATP + 1,2-Diacyl-sn-glycerol ⇌ ADP + H+ + 1,2-diacyl-sn-glycerol 3-phosphate  (cytosol)
   Genes: bacq:DOE78_19320 or apr:Apre_0330 or bfd:NCTC4823_03260

Genes: bcoa:BF29_303, bcoh:BC6307_14935, meku:HUW50_20540, palb:EJC50_10230, pkb:B4V02_12530, vil:CFK37_08460, pms:KNP414_04679, dmt:DESME_01210, alm:AO498_13505, acl:ACL_0543, cbt:CLH_2644, bae:BATR1942_01460, bww:bwei_3580, bfd:NCTC4823_01854, bli:BL03103, nmk:CHR53_08505, aqt:FN924_07170, hmu:Hmuk_1657, mbf:BHV42_03375, vpn:A21D_00453, apak:AP3564_14910, bacq:DOE78_19320, apr:Apre_0330, bfd:NCTC4823_03260, ntm:BTDUT50_08620

Subsystem: Glycerolipid metabolism